Transport, periplasmatic in Victivallis vadensis DSM 14823
Subsystem of AGORA2 Victivallis vadensis DSM 14823, a genome-scale metabolic model of Victivallis vadensis DSM 14823, version 2.01. It holds 230 reactions.

1. (S)-propane-1,2-diol diffusion extracellular to periplasm (12PPD_Stex)
   (S)-propane-1,2-diol [extracellular space] ⇌ (S)-propane-1,2-diol [periplasm]

2. S-Propane-1,2-diol facilitated transport, periplasmatic (12PPDtpp)
   (S)-propane-1,2-diol [periplasm] ⇌ (S)-propane-1,2-diol [cytosol]

3. meso-2,6-Diaminoheptanedioate diffusion extracellular to periplasm (26DAP_Mtex)
   meso-2,6-Diaminoheptanedioate [extracellular space] ⇌ meso-2,6-Diaminoheptanedioate [periplasm]

4. M-diaminopimelic acid ABC transport, periplasmatic (DAPabcpp)
   meso-2,6-Diaminoheptanedioate [periplasm] + ATP [cytosol] + H2O [cytosol] → meso-2,6-Diaminoheptanedioate [cytosol] + ADP [cytosol] + H+ [cytosol] + phosphate [cytosol]

5. 4-Aminobutanoate diffusion extracellular to periplasm (4ABUTtex)
   4-Aminobutanoate [extracellular space] ⇌ 4-Aminobutanoate [periplasm]

6. 4-aminobutyrate/glutamate antiport, periplasmatic (GLUABUTt7pp)
   4-Aminobutanoate [cytosol] + L-glutamate [periplasm] ⇌ 4-Aminobutanoate [periplasm] + L-glutamate [cytosol]

7. L-glutamate transport via proton symport, reversible, periplasmatic (GLUt2rpp)
   L-glutamate [periplasm] + H+ [periplasm] ⇌ L-glutamate [cytosol] + H+ [cytosol]

8. Na+/glutamate symport (reversible), periplasmatic (GLUt4rpp)
   L-glutamate [periplasm] + Sodium [periplasm] ⇌ L-glutamate [cytosol] + Sodium [cytosol]

9. 4-hydroxybenzoate diffusion extracellular to periplasm (4HBZtex)
   4-hydroxybenzoate [extracellular space] ⇌ 4-hydroxybenzoate [periplasm]

10. 4-Hydroxybenzoate transport via proton symport, periplasmatic (4HBZt2pp)
   4-hydroxybenzoate [periplasm] + H+ [periplasm] ⇌ 4-hydroxybenzoate [cytosol] + H+ [cytosol]

11. acetaldehyde diffusion extracellular to periplasm (ACALDtex)
   Acetaldehyde [extracellular space] ⇌ Acetaldehyde [periplasm]

12. Acetaldehyde Reversible Transport, periplasmatic (ACALDtpp)
   Acetaldehyde [periplasm] ⇌ Acetaldehyde [cytosol]

13. N-acetyl-D-glucosamine diffusion extracellular to periplasm (ACGAMtex)
   N-acetyl-D-glucosamine [extracellular space] ⇌ N-acetyl-D-glucosamine [periplasm]

14. N-Acetyl-D-glucosamine transport via PEP:Pyr PTS, periplasmatic (ACGAptspp)
   N-acetyl-D-glucosamine [periplasm] + Phosphoenolpyruvate [cytosol] → N-acetyl-D-glucosamine 6-phosphate(2-) [cytosol] + Pyruvate [cytosol]

15. acetate diffusion extracellular to periplasm (ACtex)
   Acetate [extracellular space] ⇌ Acetate [periplasm]

16. acetate transporter, periplasmatic (ACtrpp)
   Acetate [periplasm] ⇌ Acetate [cytosol]

17. Adenosylcobalamin diffusion extracellular to periplasm (ADOCBLtex)
   Adenosylcobalamin [extracellular space] ⇌ Adenosylcobalamin [periplasm]

18. Adenosylcobalamin transport via ABC system, periplasmatic (ADOCBLabcpp)
   Adenosylcobalamin [periplasm] + ATP [cytosol] + H2O [cytosol] → Adenosylcobalamin [cytosol] + ADP [cytosol] + H+ [cytosol] + phosphate [cytosol]

19. L-alanyl-L-aspartate diffusion extracellular to periplasm (ALAASPtex)
   L-alanyl-L-aspartate [extracellular space] ⇌ L-alanyl-L-aspartate [periplasm]

20. L-alanyl-L-aspartate transport via ABC system, periplasmatic (ALAASPabcpp)
   L-alanyl-L-aspartate [periplasm] + ATP [cytosol] + H2O [cytosol] → ADP [cytosol] + L-alanyl-L-aspartate [cytosol] + H+ [cytosol] + phosphate [cytosol]

21. L-alanyl-L-glutamine diffusion extracellular to periplasm (ALAGLNtex)
   L-alanyl-L-glutamine [extracellular space] ⇌ L-alanyl-L-glutamine [periplasm]

22. L-alanyl-L-glutamine transport via ABC system, periplasmatic (ALAGLNabcpp)
   L-alanyl-L-glutamine [periplasm] + ATP [cytosol] + H2O [cytosol] → ADP [cytosol] + L-alanyl-L-glutamine [cytosol] + H+ [cytosol] + phosphate [cytosol]

23. L-alanyl-L-glutamate diffusion extracellular to periplasm (ALAGLUtex)
   L-alanyl-L-glutamate [extracellular space] ⇌ L-alanyl-L-glutamate [periplasm]

24. L-alanyl-L-glutamate transport via ABC system, periplasmatic (ALAGLUabcpp)
   L-alanyl-L-glutamate [periplasm] + ATP [cytosol] + H2O [cytosol] → ADP [cytosol] + L-alanyl-L-glutamate [cytosol] + H+ [cytosol] + phosphate [cytosol]

25. L-alanylglycine diffusion extracellular to periplasm (ALAGLYtex)
   L-alanylglycine [extracellular space] ⇌ L-alanylglycine [periplasm]

26. L-alanylglycine transport via ABC system, periplasmatic (ALAGLYabcpp)
   L-alanylglycine [periplasm] + ATP [cytosol] + H2O [cytosol] → ADP [cytosol] + L-alanylglycine [cytosol] + H+ [cytosol] + phosphate [cytosol]

27. L-alanyl-L-histidine diffusion extracellular to periplasm (ALAHIStex)
   L-alanyl-L-histidine [extracellular space] ⇌ L-alanyl-L-histidine [periplasm]

28. L-alanyl-L-histidine transport via ABC system, periplasmatic (ALAHISabcpp)
   L-alanyl-L-histidine [periplasm] + ATP [cytosol] + H2O [cytosol] → ADP [cytosol] + L-alanyl-L-histidine [cytosol] + H+ [cytosol] + phosphate [cytosol]

29. L-alanyl-L-leucine diffusion extracellular to periplasm (ALALEUtex)
   L-alanyl-L-leucine [extracellular space] ⇌ L-alanyl-L-leucine [periplasm]

30. L-alanyl-L-leucine transport via ABC system, periplasmatic (ALALEUabcpp)
   L-alanyl-L-leucine [periplasm] + ATP [cytosol] + H2O [cytosol] → ADP [cytosol] + L-alanyl-L-leucine [cytosol] + H+ [cytosol] + phosphate [cytosol]

31. L-alanyl-L-threonine diffusion extracellular to periplasm (ALATHRtex)
   L-alanyl-L-threonine [extracellular space] ⇌ L-alanyl-L-threonine [periplasm]

32. L-alanyl-L-threonine transport via ABC system, periplasmatic (ALATHRabcpp)
   L-alanyl-L-threonine [periplasm] + ATP [cytosol] + H2O [cytosol] → ADP [cytosol] + L-alanyl-L-threonine [cytosol] + H+ [cytosol] + phosphate [cytosol]

33. L-arabinose diffusion extracellular to periplasm (ARAB_Ltex)
   L-arabinose [extracellular space] ⇌ L-arabinose [periplasm]

34. L-arabinose transport via ABC system, periplasmatic (ARBabcpp), EC 3.6.3.17
   L-arabinose [periplasm] + ATP [cytosol] + H2O [cytosol] → ADP [cytosol] + L-arabinose [cytosol] + H+ [cytosol] + phosphate [cytosol]

35. Arbutin diffusion extracellular to periplasm (ARBTtex)
   Arbutin [extracellular space] ⇌ Arbutin [periplasm]

36. arbutin transport via PEP:Pyr PTS, periplasmatic (ARBTptspp)
   Arbutin [periplasm] + Phosphoenolpyruvate [cytosol] → Arbutin 6-phosphate [cytosol] + Pyruvate [cytosol]

37. L-arginine diffusion extracellular to periplasm (ARG_Ltex)
   L-arginine [extracellular space] ⇌ L-arginine [periplasm]

38. Y+Lat2 Utilized Transport, periplasmatic (r1667pp)
   L-arginine [periplasm] + Ornithine [cytosol] ⇌ L-arginine [cytosol] + Ornithine [periplasm]

39. Ornithine diffusion extracellular to periplasm (ORNtex)
   Ornithine [extracellular space] ⇌ Ornithine [periplasm]

40. Arsenobetaine diffusion extracellular to periplasm (ARSENBtex)
   Arsenobetaine [extracellular space] ⇌ Arsenobetaine [periplasm]

41. arsenobetaine transport in via ABC system, periplasmatic (ARSENBabcpp)
   Arsenobetaine [periplasm] + ATP [cytosol] + H2O [cytosol] → ADP [cytosol] + Arsenobetaine [cytosol] + H+ [cytosol] + phosphate [cytosol]

42. arsenite diffusion extracellular to periplasm (ASO3tex)
   arsenite [extracellular space] ⇌ arsenite [periplasm]

43. arsenite transport via diffusion, periplasmatic (ASO3tpp)
   arsenite [periplasm] ⇌ arsenite [cytosol]

44. arsenate diffusion extracellular to periplasm (ASO4tex)
   arsenate [extracellular space] ⇌ arsenate [periplasm]

45. Arsenate transport via permease, periplasmatic (ASO4tpp)
   arsenate [periplasm] ⇌ arsenate [cytosol]

46. calcium(2+) diffusion extracellular to periplasm (CA2tex), EC 3.6.3.8
   calcium(2+) [extracellular space] ⇌ calcium(2+) [periplasm]

47. Calcium transport via proton antiport, irreversible, periplasmatic (CAt4ipp)
   calcium(2+) [periplasm] + H+ [cytosol] → calcium(2+) [cytosol] + H+ [periplasm]

48. Cob(I)alamin diffusion extracellular to periplasm (CBL1tex)
   Cob(I)alamin [extracellular space] ⇌ Cob(I)alamin [periplasm]

49. Cob(1)alamin transport via ABC system, periplasmatic (CBL1abcpp), EC 3.6.3.33
   ATP [cytosol] + Cob(I)alamin [periplasm] + H2O [cytosol] → ADP [cytosol] + Cob(I)alamin [cytosol] + H+ [cytosol] + phosphate [cytosol]

50. Cob(II)alamin diffusion extracellular to periplasm (CBL2tex)
   Cob(II)alamin [extracellular space] ⇌ Cob(II)alamin [periplasm]

51. Cob(II)alamin transport via ABC system, periplasmatic (CBL2abcpp)
   ATP [cytosol] + Cob(II)alamin [periplasm] + H2O [cytosol] → ADP [cytosol] + Cob(II)alamin [cytosol] + H+ [cytosol] + phosphate [cytosol]

52. cadmium transport out via ABC system, periplasmatic (CD2abc1pp)
   ATP [cytosol] + Cadmium [cytosol] + H2O [cytosol] → ADP [cytosol] + Cadmium [periplasm] + H+ [cytosol] + phosphate [cytosol]

53. Cadmium diffusion extracellular to periplasm (CD2tex)
   Cadmium [extracellular space] ⇌ Cadmium [periplasm]

54. cellobiose diffusion extracellular to periplasm (CELLBtex)
   cellobiose [extracellular space] ⇌ cellobiose [periplasm]

55. Cellobiose transport via ATP transporter, periplasmatic (CELLBabcpp)
   ATP [cytosol] + cellobiose [periplasm] + H2O [cytosol] → ADP [cytosol] + cellobiose [cytosol] + H+ [cytosol] + phosphate [cytosol]

56. L-cysteinylglycine diffusion extracellular to periplasm (CGLYtex)
   L-cysteinylglycine [extracellular space] ⇌ L-cysteinylglycine [periplasm]

57. L-cysteinylglycine transport via ABC system, periplasmatic (CGLYabcpp)
   ATP [cytosol] + L-cysteinylglycine [periplasm] + H2O [cytosol] → ADP [cytosol] + L-cysteinylglycine [cytosol] + H+ [cytosol] + phosphate [cytosol]

58. Chloride diffusion extracellular to periplasm (CLtex)
   Chloride [extracellular space] ⇌ Chloride [periplasm]

59. Major Facilitator(MFS) TCDB:2.A.1.14.6, periplasmatic (r2137pp)
   Chloride [periplasm] ⇌ Chloride [cytosol]

60. carbon dioxide diffusion extracellular to periplasm (CO2tex)
   CO2 [extracellular space] ⇌ CO2 [periplasm]

61. CO2 Transporter via Diffusion, periplasmatic (CO2tpp)
   CO2 [periplasm] ⇌ CO2 [cytosol]

62. Co2+ diffusion extracellular to periplasm (COBALT2tex)
   Co2+ [extracellular space] ⇌ Co2+ [periplasm]

63. cobalt transport in/out via permease (no H+), periplasmatic (COBALTt5pp)
   Co2+ [cytosol] ⇌ Co2+ [periplasm]

64. chromate transport out via proton antiport, periplasmatic (CRO4t3pp)
   chromate [cytosol] + H+ [periplasm] ⇌ chromate [periplasm] + H+ [cytosol]

65. chromate diffusion extracellular to periplasm (CRO4tex)
   chromate [extracellular space] ⇌ chromate [periplasm]

66. crotonobetaine diffusion extracellular to periplasm (CTBTtex)
   crotonobetaine [extracellular space] ⇌ crotonobetaine [periplasm]

67. Crotono-betaine ABC transport, periplasmatic (CTBTabcpp)
   ATP [cytosol] + crotonobetaine [periplasm] + H2O [cytosol] → ADP [cytosol] + crotonobetaine [cytosol] + H+ [cytosol] + phosphate [cytosol]

68. Cu2+ diffusion extracellular to periplasm (CU2tex)
   Cu2+ [extracellular space] ⇌ Cu2+ [periplasm]

69. Copper transport via ABC system, periplasmatic (Cuabcpp)
   ATP [cytosol] + Cu2+ [periplasm] + H2O [cytosol] → ADP [cytosol] + Cu2+ [cytosol] + H+ [cytosol] + phosphate [cytosol]

70. Copper export via ATPase, periplasmatic (Cut1pp)
   ATP [cytosol] + Cu2+ [cytosol] + H2O [cytosol] → ADP [cytosol] + Cu2+ [periplasm] + H+ [cytosol] + phosphate [cytosol]

71. 2-deoxy-D-ribose diffusion extracellular to periplasm (DRIBtex)
   2-deoxy-D-ribose [extracellular space] ⇌ 2-deoxy-D-ribose [periplasm]

72. Deoxyribose transport via ABC system, periplasmatic (DRIBabcpp)
   ATP [cytosol] + 2-deoxy-D-ribose [periplasm] + H2O [cytosol] → ADP [cytosol] + 2-deoxy-D-ribose [cytosol] + H+ [cytosol] + phosphate [cytosol]

73. ethanol diffusion extracellular to periplasm (ETOHtex)
   Ethanol [extracellular space] ⇌ Ethanol [periplasm]

74. ethanol reversible transport via proton symport, periplasmatic (ETOHt2rpp)
   Ethanol [periplasm] + H+ [periplasm] ⇌ Ethanol [cytosol] + H+ [cytosol]

75. Fe2+ diffusion extracellular to periplasm (FE2tex)
   Fe2+ [extracellular space] ⇌ Fe2+ [periplasm]

76. iron (II) transport via ABC system, periplasmatic (FE2abcpp)
   ATP [cytosol] + Fe2+ [periplasm] + H2O [cytosol] → ADP [cytosol] + Fe2+ [cytosol] + H+ [cytosol] + phosphate [cytosol]

77. Fe3+ diffusion extracellular to periplasm (FE3tex)
   Fe3+ [extracellular space] ⇌ Fe3+ [periplasm]

78. iron (III) transport via ABC system, periplasmatic (FE3abcpp), EC 3.6.3.30
   ATP [cytosol] + Fe3+ [periplasm] + H2O [cytosol] → ADP [cytosol] + Fe3+ [cytosol] + H+ [cytosol] + phosphate [cytosol]

79. Folate diffusion extracellular to periplasm (FOLtex)
   Folate [extracellular space] ⇌ Folate [periplasm]

80. FOLt, periplasmatic (FOLtpp)
   Folate [periplasm] + H+ [periplasm] ⇌ Folate [cytosol] + H+ [cytosol]

81. Formate diffusion extracellular to periplasm (FORtex)
   Formate [extracellular space] ⇌ Formate [periplasm]

82. formate transport via diffusion, periplasmatic (FORtpp)
   Formate [periplasm] ⇌ Formate [cytosol]

83. D-Fructose diffusion extracellular to periplasm (FRUtex)
   D-Fructose [extracellular space] ⇌ D-Fructose [periplasm]

84. D-fructose transport via PEP:Pyr PTS, periplasmatic (FRUptspp)
   D-Fructose [periplasm] + Phosphoenolpyruvate [cytosol] → D-Fructose 1-phosphate [cytosol] + Pyruvate [cytosol]

85. Fumarate diffusion extracellular to periplasm (FUMtex)
   Fumarate [extracellular space] ⇌ Fumarate [periplasm]

86. fumarate reversible transport via symport, periplasmatic (FUMt2rpp)
   Fumarate [periplasm] + H+ [periplasm] ⇌ Fumarate [cytosol] + H+ [cytosol]

87. galactitol diffusion extracellular to periplasm (GALTtex)
   galactitol [extracellular space] ⇌ galactitol [periplasm]

88. Galactitol transport via PEP:Pyr PTS, periplasmatic (GALTptspp)
   galactitol [periplasm] + Phosphoenolpyruvate [cytosol] → Galactitol 1-phosphate [cytosol] + Pyruvate [cytosol]

89. D-Galactose diffusion extracellular to periplasm (GALtex)
   D-Galactose [extracellular space] ⇌ D-Galactose [periplasm]

90. D-galactose transport via ABC system, periplasmatic (GALabcpp), EC 3.6.3.17
   ATP [cytosol] + D-Galactose [periplasm] + H2O [cytosol] → ADP [cytosol] + D-Galactose [cytosol] + H+ [cytosol] + phosphate [cytosol]

91. D-Glucosamine diffusion extracellular to periplasm (GAMtex)
   D-Glucosamine [extracellular space] ⇌ D-Glucosamine [periplasm]

92. D-glucosamine transport via PEP:Pyr PTS, periplasmatic (GAMptspp)
   D-Glucosamine [periplasm] + Phosphoenolpyruvate [cytosol] → D-Glucosamine 6-phosphate [cytosol] + Pyruvate [cytosol]

93. gamma-butyrobetaine diffusion extracellular to periplasm (GBBTNtex)
   gamma-butyrobetaine [extracellular space] ⇌ gamma-butyrobetaine [periplasm]

94. gbbtn[c] ABC transport, periplasmatic (GBBTNabcpp)
   ATP [cytosol] + gamma-butyrobetaine [periplasm] + H2O [cytosol] → ADP [cytosol] + gamma-butyrobetaine [cytosol] + H+ [cytosol] + phosphate [cytosol]

95. D-glucose diffusion extracellular to periplasm (GLC_Dtex)
   D-glucose [extracellular space] ⇌ D-glucose [periplasm]

96. D-glucose transport via ABC system, periplasmatic (GLCabcpp), EC 3.6.3.17
   ATP [cytosol] + D-glucose [periplasm] + H2O [cytosol] → ADP [cytosol] + D-glucose [cytosol] + H+ [cytosol] + phosphate [cytosol]

97. D-glucose transport via PEP:Pyr PTS, periplasmatic (GLCptspp)
   D-glucose [periplasm] + Phosphoenolpyruvate [cytosol] → D-Glucose 6-phosphate [cytosol] + Pyruvate [cytosol]

98. L-glutamate diffusion extracellular to periplasm (GLU_Ltex)
   L-glutamate [extracellular space] ⇌ L-glutamate [periplasm]

99. L-glutamate transport via ABC system, periplasmatic (GLUabcpp), EC 3.6.3.21
   ATP [cytosol] + L-glutamate [periplasm] + H2O [cytosol] → ADP [cytosol] + L-glutamate [cytosol] + H+ [cytosol] + phosphate [cytosol]

100. Glycyl-L-asparagine diffusion extracellular to periplasm (GLYASNtex)
   Glycyl-L-asparagine [extracellular space] ⇌ Glycyl-L-asparagine [periplasm]

101. Glycyl-L-asparagine transport via ABC system, periplasmatic (GLYASNabcpp)
   ATP [cytosol] + Glycyl-L-asparagine [periplasm] + H2O [cytosol] → ADP [cytosol] + Glycyl-L-asparagine [cytosol] + H+ [cytosol] + phosphate [cytosol]

102. Glycyl-L-aspartate diffusion extracellular to periplasm (GLYASPtex)
   Glycyl-L-aspartate [extracellular space] ⇌ Glycyl-L-aspartate [periplasm]

103. Glycyl-L-aspartate transport via ABC system, periplasmatic (GLYASPabcpp)
   ATP [cytosol] + Glycyl-L-aspartate [periplasm] + H2O [cytosol] → ADP [cytosol] + Glycyl-L-aspartate [cytosol] + H+ [cytosol] + phosphate [cytosol]

104. glycine betaine diffusion extracellular to periplasm (GLYBtex)
   glycine betaine [extracellular space] ⇌ glycine betaine [periplasm]

105. Glycine betaine transport via ABC system, periplasmatic (GLYBabcpp)
   ATP [cytosol] + glycine betaine [periplasm] + H2O [cytosol] → ADP [cytosol] + glycine betaine [cytosol] + H+ [cytosol] + phosphate [cytosol]

106. Gly-Cys diffusion extracellular to periplasm (GLYCYStex)
   Gly-Cys [extracellular space] ⇌ Gly-Cys [periplasm]

107. Gly-Cys ABC transporter, periplasmatic (GLYCYSabcpp)
   ATP [cytosol] + Gly-Cys [periplasm] + H2O [cytosol] → ADP [cytosol] + Gly-Cys [cytosol] + H+ [cytosol] + phosphate [cytosol]

108. Glycyl-L-glutamine diffusion extracellular to periplasm (GLYGLNtex)
   Glycyl-L-glutamine [extracellular space] ⇌ Glycyl-L-glutamine [periplasm]

109. Glycyl-L-glutamine transport via ABC system, periplasmatic (GLYGLNabcpp)
   ATP [cytosol] + Glycyl-L-glutamine [periplasm] + H2O [cytosol] → ADP [cytosol] + Glycyl-L-glutamine [cytosol] + H+ [cytosol] + phosphate [cytosol]

110. Glycyl-L-glutamate diffusion extracellular to periplasm (GLYGLUtex)
   Glycyl-L-glutamate [extracellular space] ⇌ Glycyl-L-glutamate [periplasm]

111. Glycyl-L-glutamate transport via ABC system, periplasmatic (GLYGLUabcpp)
   ATP [cytosol] + Glycyl-L-glutamate [periplasm] + H2O [cytosol] → ADP [cytosol] + Glycyl-L-glutamate [cytosol] + H+ [cytosol] + phosphate [cytosol]

112. Glycylleucine diffusion extracellular to periplasm (GLYLEUtex)
   Glycylleucine [extracellular space] ⇌ Glycylleucine [periplasm]

113. Transport of Glycylleucine by the Apical Pept1 Amino Acid Transporters, periplasmatic (GLYLEUPEPT1tcpp)
   Glycylleucine [periplasm] + H+ [periplasm] → Glycylleucine [cytosol] + H+ [cytosol]

114. Glycyl-L-methionine diffusion extracellular to periplasm (GLYMETtex)
   Glycyl-L-methionine [extracellular space] ⇌ Glycyl-L-methionine [periplasm]

115. Glycyl-L-methionine transport via ABC system, periplasmatic (GLYMETabcpp)
   ATP [cytosol] + Glycyl-L-methionine [periplasm] + H2O [cytosol] → ADP [cytosol] + Glycyl-L-methionine [cytosol] + H+ [cytosol] + phosphate [cytosol]

116. Glycylphenylalanine diffusion extracellular to periplasm (GLYPHEtex)
   Glycylphenylalanine [extracellular space] ⇌ Glycylphenylalanine [periplasm]

117. Glycyl-L-phenylalanine transport via ABC system, periplasmatic (GLYPHEabcpp)
   ATP [cytosol] + Glycylphenylalanine [periplasm] + H2O [cytosol] → ADP [cytosol] + Glycylphenylalanine [cytosol] + H+ [cytosol] + phosphate [cytosol]

118. Glycylproline diffusion extracellular to periplasm (GLYPROtex)
   Glycylproline [extracellular space] ⇌ Glycylproline [periplasm]

119. Glycyl-L-proline transport via ABC system, periplasmatic (GLYPROabcpp)
   ATP [cytosol] + Glycylproline [periplasm] + H2O [cytosol] → ADP [cytosol] + Glycylproline [cytosol] + H+ [cytosol] + phosphate [cytosol]

120. Glycyl-L-tyrosine diffusion extracellular to periplasm (GLYTYRtex)
   Glycyl-L-tyrosine [extracellular space] ⇌ Glycyl-L-tyrosine [periplasm]

121. Glycyl-L-tyrosine transport via ABC system, periplasmatic (GLYTYRabcpp)
   ATP [cytosol] + Glycyl-L-tyrosine [periplasm] + H2O [cytosol] → ADP [cytosol] + Glycyl-L-tyrosine [cytosol] + H+ [cytosol] + phosphate [cytosol]

122. Water diffusion extracellular to periplasm (H2Otex)
   H2O [extracellular space] ⇌ H2O [periplasm]

123. H2O Transport via Diffusion, periplasmatic (H2Otpp)
   H2O [periplasm] ⇌ H2O [cytosol]

124. hydrogen transport, periplasmatic (H2tdpp)
   Hydrogen [cytosol] ⇌ Hydrogen [periplasm]

125. Hydrogen diffusion extracellular to periplasm (H2tex)
   Hydrogen [extracellular space] ⇌ Hydrogen [periplasm]

126. Mercury (Hg+2) ABC transporter, periplasmatic (HG2abcpp)
   ATP [cytosol] + H2O [cytosol] + Hg2+ [cytosol] → ADP [cytosol] + H+ [cytosol] + Hg2+ [periplasm] + phosphate [cytosol]

127. Hg2+ diffusion extracellular to periplasm (HG2tex)
   Hg2+ [extracellular space] ⇌ Hg2+ [periplasm]

128. Hypoxanthine diffusion extracellular to periplasm (HXANtex)
   Hypoxanthine [extracellular space] ⇌ Hypoxanthine [periplasm]

129. Hypoxanthine Transport, periplasmatic (HYXNtpp)
   Hypoxanthine [periplasm] ⇌ Hypoxanthine [cytosol]

130. proton diffusion extracellular to periplasm (Htex)
   H+ [extracellular space] ⇌ H+ [periplasm]

131. L-isoleucine diffusion extracellular to periplasm (ILE_Ltex)
   L-isoleucine [extracellular space] ⇌ L-isoleucine [periplasm]

132. L-isoleucine transport via ABC system, periplasmatic (ILEabcpp)
   ATP [cytosol] + H2O [cytosol] + L-isoleucine [periplasm] → ADP [cytosol] + H+ [cytosol] + L-isoleucine [cytosol] + phosphate [cytosol]

133. myo-inositol diffusion extracellular to periplasm (INOSTtex)
   myo-inositol [extracellular space] ⇌ myo-inositol [periplasm]

134. Transport of Inositol via Proton Symport, periplasmatic (INSTt2rpp)
   H+ [periplasm] + myo-inositol [periplasm] ⇌ H+ [cytosol] + myo-inositol [cytosol]

135. potassium diffusion extracellular to periplasm (Ktex)
   potassium [extracellular space] ⇌ potassium [periplasm]

136. potassium transport via uniport reversible (facilitated diffusion), periplasmatic (Kt1rpp)
   potassium [periplasm] ⇌ potassium [cytosol]

137. potassium proton antiporter irreversible, periplasmatic (Kt3pp)
   H+ [periplasm] + potassium [cytosol] → H+ [cytosol] + potassium [periplasm]

138. D-lactate diffusion extracellular to periplasm (LAC_Dtex)
   D-lactate [extracellular space] ⇌ D-lactate [periplasm]

139. D-Lactate Transport via Proton Symport, periplasmatic (D_LACt2pp)
   H+ [periplasm] + D-lactate [periplasm] ⇌ H+ [cytosol] + D-lactate [cytosol]

140. Lactose diffusion extracellular to periplasm (LCTStex)
   Lactose [extracellular space] ⇌ Lactose [periplasm]

141. lactose transport via ABC system (import), periplasmatic (LCTSabcpp)
   ATP [cytosol] + H2O [cytosol] + Lactose [periplasm] → ADP [cytosol] + H+ [cytosol] + Lactose [cytosol] + phosphate [cytosol]

142. L-leucine diffusion extracellular to periplasm (LEU_Ltex)
   L-leucine [extracellular space] ⇌ L-leucine [periplasm]

143. L-leucine transport via ABC system, periplasmatic (LEUabcpp)
   ATP [cytosol] + H2O [cytosol] + L-leucine [periplasm] → ADP [cytosol] + H+ [cytosol] + L-leucine [cytosol] + phosphate [cytosol]

144. Maltose diffusion extracellular to periplasm (MALTtex)
   Maltose [extracellular space] ⇌ Maltose [periplasm]

145. maltose transport via ABC system, periplasmatic (MALTabcpp), EC 3.6.3.19
   ATP [cytosol] + H2O [cytosol] + Maltose [periplasm] → ADP [cytosol] + H+ [cytosol] + Maltose [cytosol] + phosphate [cytosol]

146. maltose transport via PEP:Pyr PTS, periplasmatic (MALTptspp)
   Maltose [periplasm] + Phosphoenolpyruvate [cytosol] → Maltose 6-phosphate [cytosol] + Pyruvate [cytosol]

147. mannotriose (beta-1,4) diffusion extracellular to periplasm (MANTRtex)
   mannotriose (beta-1,4) [extracellular space] ⇌ mannotriose (beta-1,4) [periplasm]

148. mannotriose transport via ABC transporter, periplasmatic (MANTRabcpp)
   ATP [cytosol] + H2O [cytosol] + mannotriose (beta-1,4) [periplasm] → ADP [cytosol] + H+ [cytosol] + mannotriose (beta-1,4) [cytosol] + phosphate [cytosol]

149. D-Mannose diffusion extracellular to periplasm (MANtex)
   D-Mannose [extracellular space] ⇌ D-Mannose [periplasm]

150. D-mannose transport via PEP:Pyr PTS, periplasmatic (MANptspp)
   D-Mannose [periplasm] + Phosphoenolpyruvate [cytosol] → D-Mannose 6-phosphate [cytosol] + Pyruvate [cytosol]

151. Melibiose diffusion extracellular to periplasm (MELIBtex)
   Melibiose [extracellular space] ⇌ Melibiose [periplasm]

152. melibiose transport via ABC system (import), periplasmatic (MELIBabcpp)
   ATP [cytosol] + H2O [cytosol] + Melibiose [periplasm] → ADP [cytosol] + H+ [cytosol] + Melibiose [cytosol] + phosphate [cytosol]

153. L-methionyl-L-alanine diffusion extracellular to periplasm (METALAtex)
   L-methionyl-L-alanine [extracellular space] ⇌ L-methionyl-L-alanine [periplasm]

154. L-methionyl-L-alanine transport via ABC system, periplasmatic (METALAabcpp)
   ATP [cytosol] + H2O [cytosol] + L-methionyl-L-alanine [periplasm] → ADP [cytosol] + H+ [cytosol] + L-methionyl-L-alanine [cytosol] + phosphate [cytosol]

155. L-methionine diffusion extracellular to periplasm (MET_Ltex)
   L-methionine [extracellular space] ⇌ L-methionine [periplasm]

156. L-methionine reversible transport via proton symport, periplasmatic (METt2rpp)
   H+ [periplasm] + L-methionine [periplasm] ⇌ H+ [cytosol] + L-methionine [cytosol]

157. magnesium diffusion extracellular to periplasm (MG2tex)
   magnesium [extracellular space] ⇌ magnesium [periplasm]

158. magnesium transport via ABC system, periplasmatic (MG2abcpp)
   ATP [cytosol] + H2O [cytosol] + magnesium [periplasm] → ADP [cytosol] + H+ [cytosol] + magnesium [cytosol] + phosphate [cytosol]

159. magnesium transport in/out via permease (no H+), periplasmatic (MGt5pp)
   magnesium [cytosol] ⇌ magnesium [periplasm]

160. Mn2+ diffusion extracellular to periplasm (MN2tex)
   Mn2+ [extracellular space] ⇌ Mn2+ [periplasm]

161. manganese transport in via proton symport, periplasmatic (MNt2pp)
   H+ [periplasm] + Mn2+ [periplasm] → H+ [cytosol] + Mn2+ [cytosol]

162. D-Mannitol diffusion extracellular to periplasm (MNLtex)
   D-Mannitol [extracellular space] ⇌ D-Mannitol [periplasm]

163. mannitol transport via PEP:Pyr PTS, periplasmatic (MNLptspp)
   D-Mannitol [periplasm] + Phosphoenolpyruvate [cytosol] → D-Mannitol 1-phosphate [cytosol] + Pyruvate [cytosol]

164. Menaquinone 7 diffusion extracellular to periplasm (MQN7tex)
   Menaquinone 7 [extracellular space] ⇌ Menaquinone 7 [periplasm]

165. Menaquinone secretion (menaquinone 7), periplasmatic (MK7tepp)
   Menaquinone 7 [periplasm] → Menaquinone 7 [cytosol]

166. Sodium diffusion extracellular to periplasm (NA1tex)
   Sodium [extracellular space] ⇌ Sodium [periplasm]

167. Transport of Ammonium ion, periplasmatic (NH4tbpp)
   Ammonium [periplasm] ⇌ Ammonium [cytosol]

168. Ammonium diffusion extracellular to periplasm (NH4tex)
   Ammonium [extracellular space] ⇌ Ammonium [periplasm]

169. O2 transport in via diffusion, periplasmatic (O2t5ipp)
   O2 [periplasm] → O2 [cytosol]

170. O2 diffusion extracellular to periplasm (O2tex)
   O2 [extracellular space] ⇌ O2 [periplasm]

171. octadecanoate (n-C18:0) diffusion extracellular to periplasm (OCDCAtex)
   octadecanoate (n-C18:0) [extracellular space] ⇌ octadecanoate (n-C18:0) [periplasm]

172. Octadecanoate transport via proton symport, periplasmatic (OCDCAt2pp)
   H+ [periplasm] + octadecanoate (n-C18:0) [periplasm] → H+ [cytosol] + octadecanoate (n-C18:0) [cytosol]

173. Lead diffusion extracellular to periplasm (PBtex)
   Lead [extracellular space] ⇌ Lead [periplasm]

174. Lead (Pb+2) ABC transporter, periplasmatic (PBtpp)
   ATP [cytosol] + H2O [cytosol] + Lead [cytosol] → ADP [cytosol] + H+ [cytosol] + Lead [periplasm] + phosphate [cytosol]

175. Protoheme diffusion extracellular to periplasm (PHEMEtex)
   Protoheme [extracellular space] ⇌ Protoheme [periplasm]

176. Heme transport via ABC system, periplasmatic (HEMEtipp)
   ATP [cytosol] + H2O [cytosol] + Protoheme [periplasm] → ADP [cytosol] + H+ [cytosol] + Protoheme [cytosol] + phosphate [cytosol]

177. L-phenylalanine diffusion extracellular to periplasm (PHE_Ltex)
   L-phenylalanine [extracellular space] ⇌ L-phenylalanine [periplasm]

178. L-phenylalanine reversible transport via proton symport, periplasmatic (PHEt2rpp)
   H+ [periplasm] + L-phenylalanine [periplasm] ⇌ H+ [cytosol] + L-phenylalanine [cytosol]

179. phosphate transport via ABC system, periplasmatic (PIabcpp)
   ATP [cytosol] + H2O [cytosol] + phosphate [periplasm] → ADP [cytosol] + H+ [cytosol] + 2 phosphate [cytosol]

180. PIt7ir, periplasmatic (PIt7irpp)
   3 Sodium [periplasm] + phosphate [periplasm] → 3 Sodium [cytosol] + phosphate [cytosol]

181. hydrogenphosphate diffusion extracellular to periplasm (PItex)
   phosphate [extracellular space] ⇌ phosphate [periplasm]

182. (R)-Pantothenate diffusion extracellular to periplasm (PNTO_Rtex)
   (R)-Pantothenate [extracellular space] ⇌ (R)-Pantothenate [periplasm]

183. Pantothenate sodium symporter, periplasmatic (PNTOt4pp)
   Sodium [periplasm] + (R)-Pantothenate [periplasm] → Sodium [cytosol] + (R)-Pantothenate [cytosol]

184. L-proline diffusion extracellular to periplasm (PRO_Ltex)
   L-proline [extracellular space] ⇌ L-proline [periplasm]

185. L-proline transport via ABC system, periplasmatic (PROabcpp)
   ATP [cytosol] + H2O [cytosol] + L-proline [periplasm] → ADP [cytosol] + H+ [cytosol] + phosphate [cytosol] + L-proline [cytosol]

186. proline transporter, periplasmatic (PROt4rpp)
   Sodium [periplasm] + L-proline [periplasm] ⇌ Sodium [cytosol] + L-proline [cytosol]

187. Putrescine diffusion extracellular to periplasm (PTRCtex)
   Putrescine [extracellular space] ⇌ Putrescine [periplasm]

188. Putrescine-ABC transport, periplasmatic (PTRCabcpp), EC 3.6.3.31
   ATP [cytosol] + H2O [cytosol] + Putrescine [periplasm] → ADP [cytosol] + H+ [cytosol] + phosphate [cytosol] + Putrescine [cytosol]

189. D-ribose diffusion extracellular to periplasm (RIB_Dtex)
   D-ribose [extracellular space] ⇌ D-ribose [periplasm]

190. D-ribose transport via ABC system, periplasmatic (RIBabcpp), EC 3.6.3.17
   ATP [cytosol] + H2O [cytosol] + D-ribose [periplasm] → ADP [cytosol] + H+ [cytosol] + phosphate [cytosol] + D-ribose [cytosol]

191. D-ribose transport out via ABC system, periplasmatic (RIBABCtepp)
   ATP [cytosol] + H2O [cytosol] + D-ribose [cytosol] → ADP [cytosol] + H+ [cytosol] + phosphate [cytosol] + D-ribose [periplasm]

192. L-Rhamnose diffusion extracellular to periplasm (RMNtex)
   L-Rhamnose [extracellular space] ⇌ L-Rhamnose [periplasm]

193. L-rhamnose transport via proton symport, periplasmatic (RMNt2pp)
   H+ [periplasm] + L-Rhamnose [periplasm] ⇌ H+ [cytosol] + L-Rhamnose [cytosol]

194. Salicin diffusion extracellular to periplasm (SALCNtex)
   Salicin [extracellular space] ⇌ Salicin [periplasm]

195. salicin transport via PEP:Pyr PTS, periplasmatic (SALCptspp)
   Phosphoenolpyruvate [cytosol] + Salicin [periplasm] → Pyruvate [cytosol] + Salicin 6-phosphate [cytosol]

196. D-glucitol diffusion extracellular to periplasm (SBT_Dtex)
   D-glucitol [extracellular space] ⇌ D-glucitol [periplasm]

197. D sorbitol transport via PEPPyr PTS, periplasmatic (SBTptspp)
   Phosphoenolpyruvate [cytosol] + D-glucitol [periplasm] → Pyruvate [cytosol] + D-Sorbitol 6-phosphate [cytosol]

198. L-serine diffusion extracellular to periplasm (SER_Ltex)
   L-serine [extracellular space] ⇌ L-serine [periplasm]

199. L-serine reversible transport via proton symport, periplasmatic (SERt2rpp)
   H+ [periplasm] + L-serine [periplasm] ⇌ H+ [cytosol] + L-serine [cytosol]

200. Siroheme diffusion extracellular to periplasm (SHEMEtex)
   Siroheme [extracellular space] ⇌ Siroheme [periplasm]

201. Siroheme transport via ABC system, periplasmatic (SHEMEabcpp)
   ATP [cytosol] + H2O [cytosol] + Siroheme [periplasm] → ADP [cytosol] + H+ [cytosol] + phosphate [cytosol] + Siroheme [cytosol]

202. sulfate diffusion extracellular to periplasm (SO4tex)
   sulfate [extracellular space] ⇌ sulfate [periplasm]

203. sulfate transport in via proton symport, periplasmatic (SO4t2pp)
   H+ [periplasm] + sulfate [periplasm] ⇌ H+ [cytosol] + sulfate [cytosol]

204. Spermidine diffusion extracellular to periplasm (SPMDtex)
   Spermidine [extracellular space] ⇌ Spermidine [periplasm]

205. spermidine transport via ABC system, periplasmatic (SPMDabcpp), EC 3.6.3.31
   ATP [cytosol] + H2O [cytosol] + Spermidine [periplasm] → ADP [cytosol] + H+ [cytosol] + phosphate [cytosol] + Spermidine [cytosol]

206. Stachyose diffusion extracellular to periplasm (STYStex)
   Stachyose [extracellular space] ⇌ Stachyose [periplasm]

207. stachyose transport via ABC system (import), periplasmatic (STYSabcpp)
   ATP [cytosol] + H2O [cytosol] + Stachyose [periplasm] → ADP [cytosol] + H+ [cytosol] + phosphate [cytosol] + Stachyose [cytosol]

208. Succinate diffusion extracellular to periplasm (SUCCtex)
   Succinate [extracellular space] ⇌ Succinate [periplasm]

209. succinate transport via proton symport, periplasmatic (SUCCt2rpp)
   H+ [periplasm] + Succinate [periplasm] ⇌ H+ [cytosol] + Succinate [cytosol]

210. Sucrose diffusion extracellular to periplasm (SUCRtex)
   Sucrose [extracellular space] ⇌ Sucrose [periplasm]

211. sucrose transport via PEP:Pyr PTS, periplasmatic (SUCptspp)
   Phosphoenolpyruvate [cytosol] + Sucrose [periplasm] → Pyruvate [cytosol] + Sucrose 6-phosphate [cytosol]

212. Thiamin monophosphate diffusion extracellular to periplasm (THMMPtex)
   Thiamin monophosphate [extracellular space] ⇌ Thiamin monophosphate [periplasm]

213. Thiamin monophosphate transport in via proton symport, irreversible, periplasmatic (THMMPt2pp)
   H+ [periplasm] + Thiamin monophosphate [periplasm] ⇌ H+ [cytosol] + Thiamin monophosphate [cytosol]

214. L-threonine diffusion extracellular to periplasm (THR_Ltex)
   L-threonine [extracellular space] ⇌ L-threonine [periplasm]

215. L-threonine reversible transport via proton symport, periplasmatic (THRt2rpp)
   H+ [periplasm] + L-threonine [periplasm] ⇌ H+ [cytosol] + L-threonine [cytosol]

216. Thymidine diffusion extracellular to periplasm (THYMDtex)
   Thymidine [extracellular space] ⇌ Thymidine [periplasm]

217. Thymidine Transport in via Proton Symport Reversible, periplasmatic (THMDt2rpp)
   H+ [periplasm] + Thymidine [periplasm] ⇌ H+ [cytosol] + Thymidine [cytosol]

218. Trehalose diffusion extracellular to periplasm (TREtex)
   Trehalose [extracellular space] ⇌ Trehalose [periplasm]

219. trehalose transport via PEP:Pyr PTS, periplasmatic (TREptspp), EC 2.7.1.69
   Phosphoenolpyruvate [cytosol] + Trehalose [periplasm] → Pyruvate [cytosol] + alpha,alpha-Trehalose 6-phosphate [cytosol]

220. tetradecanoate (n-C14:0) diffusion extracellular to periplasm (TTDCAtex)
   tetradecanoate (n-C14:0) [extracellular space] ⇌ tetradecanoate (n-C14:0) [periplasm]

221. Tetradecanoate transport via proton symport, periplasmatic (TTDCAt2pp)
   H+ [periplasm] + tetradecanoate (n-C14:0) [periplasm] → H+ [cytosol] + tetradecanoate (n-C14:0) [cytosol]

222. L-tyrosine diffusion extracellular to periplasm (TYR_Ltex)
   L-tyrosine [extracellular space] ⇌ L-tyrosine [periplasm]

223. L-tyrosine reversible transport via proton symport, periplasmatic (TYRt2rpp)
   H+ [periplasm] + L-tyrosine [periplasm] ⇌ H+ [cytosol] + L-tyrosine [cytosol]

224. L-valine diffusion extracellular to periplasm (VAL_Ltex)
   L-valine [extracellular space] ⇌ L-valine [periplasm]

225. L-valine transport via ABC system, periplasmatic (VALabcpp)
   ATP [cytosol] + H2O [cytosol] + L-valine [periplasm] → ADP [cytosol] + H+ [cytosol] + phosphate [cytosol] + L-valine [cytosol]

226. aldehydo-D-xylose diffusion extracellular to periplasm (XYL_Dtex)
   aldehydo-D-xylose [extracellular space] ⇌ aldehydo-D-xylose [periplasm]

227. D-xylose transport via ABC system, periplasmatic (XYLabcpp)
   ATP [cytosol] + H2O [cytosol] + aldehydo-D-xylose [periplasm] → ADP [cytosol] + H+ [cytosol] + phosphate [cytosol] + aldehydo-D-xylose [cytosol]

228. D-Xylose Reversible Transport, periplasmatic (XYLtpp)
   aldehydo-D-xylose [periplasm] ⇌ aldehydo-D-xylose [cytosol]

229. Zinc diffusion extracellular to periplasm (ZN2tex)
   Zinc [extracellular space] ⇌ Zinc [periplasm]

230. zinc transport via ABC system, periplasmatic (ZNabcpp), EC 3.6.3.5
   ATP [cytosol] + H2O [cytosol] + Zinc [periplasm] → ADP [cytosol] + H+ [cytosol] + phosphate [cytosol] + Zinc [cytosol]